A KEGG organism pathway
Organism: Amycolatopsis mediterranei S699 (Prokaryotes > Bacteria > Actinomycetota > Amycolatopsis)
Genes are placed on KEGG's reference pathway by orthology. The organism may not use every step.

## Genes
RAM_00870: DNA polymerase III subunit epsilon [K02342; EC 2.7.7.7]
RAM_11235: hypothetical protein [K02342; EC 2.7.7.7]
dnaE (RAM_10970): DNA polymerase III subunit alpha [K02337; EC 2.7.7.7]
RAM_45750: DNA polymerase III subunits gamma/tau [K02343; EC 2.7.7.7]
RAM_45090: DNA polymerase III subunit delta' [K02341; EC 2.7.7.7]
RAM_34300: hypothetical protein [K02340; EC 2.7.7.7]
RAM_00010: DNA polymerase III subunit beta [K02338; EC 2.7.7.7]
RAM_45335: DNA polymerase III subunit beta [K02338; EC 2.7.7.7]
RAM_47710: replicative DNA helicase [K02314; EC 5.6.2.3]
RAM_33795: DNA primase [K02316; EC 2.7.7.101]
RAM_01835: single-strand DNA-binding protein [K03111]
RAM_15370: single-strand DNA-binding protein [K03111]
RAM_31570: single-strand DNA-binding protein [K03111]
RAM_47675: single-strand DNA-binding protein [K03111]
RAM_31225: ribonuclease HI [K03469; EC 3.1.26.4]
RAM_05960: bifunctional RNase H/acid phosphatase [K22316; EC 3.1.26.4, 3.1.3.73]
RAM_09965: ribonuclease HII [K03470; EC 3.1.26.4]
RAM_31460: DNA polymerase I [K02335; EC 2.7.7.7]
ligA (RAM_08480): NAD-dependent DNA ligase LigA [K01972; EC 6.5.1.2]
RAM_16125: DNA ligase (NAD+) [K01972; EC 6.5.1.2]

This pathway is DNA replication - Amycolatopsis mediterranei S699.
KEGG pathway amn03030
Class: Genetic Information Processing > Replication and repair

A complex network of interacting proteins and enzymes is required for DNA replication. Generally, DNA replication follows a multistep enzymatic pathway. At the DNA replication fork, a DNA helicase (DnaB or MCM complex) precedes the DNA synthetic machinery and unwinds the duplex parental DNA in cooperation with the SSB or RPA. On the leading strand, replication occurs continuously in a 5 to 3 direction, whereas on the lagging strand, DNA replication occurs discontinuously by synthesis and joining of short Okazaki fragments. In prokaryotes, the leading strand replication apparatus consists of a DNA polymerase (pol III core), a sliding clamp (beta), and a clamp loader (gamma delta complex). The DNA primase (DnaG) is needed to form RNA primers. Normally, during replication of the lagging-strand DNA template, an RNA primer is removed either by an RNase H or by the 5 to 3 exonuclease activity of DNA pol I, and the DNA ligase joins the Okazaki fragments. In eukaryotes, three DNA polymerases (alpha, delta, and epsilon) have been identified. DNA primase forms a permanent complex with DNA polymerase alpha. PCNA and RFC function as a clamp and a clamp loader. FEN 1 and RNase H1 remove the RNA from the Okazaki fragments and DNA ligase I joins the DNA.
